# RNA biosynthesis > RNA polymerase II-dependent transcription > transcription co-activation > MEDIATOR complex > head module > component MED17

Organism: Chenopodium quinoa
Source: MapMan bin assignment (PLAZA 5.0)

Genes assigned to this bin (2):
- AUR62011094
- LOC110729158 (mediator of RNA polymerase II transcription subunit 17-like)

Identifier: 15.3.4.4.1.4
Parent bin: RNA biosynthesis > RNA polymerase II-dependent transcription > transcription co-activation > MEDIATOR complex > head module
